KDO(2)-lipid A biosynthesis in Cognatilysobacter lacus

Class: Glycolipid biosynthesis. Proteins placed by automatic annotation (unreviewed entries).

Sub-pathway: KDO(2)-lipid A from CMP-3-deoxy-D-manno-octulosonate and lipid IV(A)
Step 3 of 4: Kdo2-lipid IVA acyltransferase (EC 2.3.1.241). Genes: lpxL (FW784_09160, A0A5D8Z2X6)
  an alpha-Kdo-(2->4)-alpha-Kdo-(2->6)-lipid IVA + a fatty acyl-[ACP] = an alpha-Kdo-(2->4)-alpha-Kdo-(2->6)-(acyl)-lipid IVA + holo-[ACP] [RHEA:69396]

Not placed at a step:
Other members. Genes: acpP (FW784_08495, A0A5D8Z3U7)
